Isopentenyl diphosphate biosynthesis via DXP pathway in Agitococcus lubricus

Class: Isoprenoid biosynthesis. Proteins placed by automatic annotation (unreviewed entries).

Sub-pathway: isopentenyl diphosphate from 1-deoxy-D-xylulose 5-phosphate
Step 1 of 6: 1-deoxy-D-xylulose-5-phosphate reductoisomerase (EC 1.1.1.267). Genes: dxr (C8N29_10365, A0A2T5J1J1)
  2-C-methyl-D-erythritol 4-phosphate + NADP(+) = 1-deoxy-D-xylulose 5-phosphate + NADPH + H(+) [RHEA:13717]
Step 2 of 6: 2-C-methyl-D-erythritol 4-phosphate cytidylyltransferase (EC 2.7.7.60). Genes: ispD (C8N29_11395, A0A2T5IWQ0)
  2-C-methyl-D-erythritol 4-phosphate + CTP + H(+) = 4-CDP-2-C-methyl-D-erythritol + diphosphate [RHEA:13429]
Step 3 of 6: 4-(cytidine 5'-diphospho)-2-C-methyl-D-erythritol kinase (EC 2.7.1.148). Genes: ispE (C8N29_12025, A0A2T5ITM3)
  4-CDP-2-C-methyl-D-erythritol + ATP = 4-CDP-2-C-methyl-D-erythritol 2-phosphate + ADP + H(+) [RHEA:18437]
Step 4 of 6: 2-C-methyl-D-erythritol 2,4-cyclodiphosphate synthase (EC 4.6.1.12). Genes: ispF (C8N29_11396, A0A2T5IWN7)
  4-CDP-2-C-methyl-D-erythritol 2-phosphate = 2-C-methyl-D-erythritol 2,4-cyclic diphosphate + CMP [RHEA:23864]
Step 5 of 6: (E)-4-hydroxy-3-methylbut-2-enyl-diphosphate synthase (flavodoxin) (EC 1.17.7.3). Genes: ispG (C8N29_102230, A0A2T5J2T9)
  (2E)-4-hydroxy-3-methylbut-2-enyl diphosphate + oxidized [flavodoxin] + H2O + 2 H(+) = 2-C-methyl-D-erythritol 2,4-cyclic diphosphate + reduced [flavodoxin] [RHEA:43604]
Step 6 of 6: 4-hydroxy-3-methylbut-2-enyl diphosphate reductase (EC 1.17.7.4). Genes: ispH (C8N29_10282, A0A2T5J2P7)
  dimethylallyl diphosphate + 2 oxidized [2Fe-2S]-[ferredoxin] + H2O = (2E)-4-hydroxy-3-methylbut-2-enyl diphosphate + 2 reduced [2Fe-2S]-[ferredoxin] + 2 H(+) [RHEA:24825]
  isopentenyl diphosphate + 2 oxidized [2Fe-2S]-[ferredoxin] + H2O = (2E)-4-hydroxy-3-methylbut-2-enyl diphosphate + 2 reduced [2Fe-2S]-[ferredoxin] + 2 H(+) [RHEA:24488]
